Organism: Pavo cristatus. Proteins placed by automatic annotation (unreviewed entries).

Member: 7-dehydrocholesterol reductase (EC 1.3.1.21). Genes: ENSPSTG00000005574.1 (A0A8C9EYQ6)
  cholesterol + NADP(+) = 7-dehydrocholesterol + NADPH + H(+) [RHEA:23984]
  7-dehydrodesmosterol + NADPH + H(+) = desmosterol + NADP(+) [RHEA:46740]

Pathway: cholesterol biosynthesis (steroid biosynthesis) in Pavo cristatus.
